5-phospho-alpha-D-ribose 1-diphosphate biosynthesis in Anaerocolumna cellulosilytica

Class: Metabolic intermediate biosynthesis. Proteins placed by automatic annotation (unreviewed entries).

Member: phosphopentomutase (EC 5.4.2.7). Genes: deoB (acsn021_42760, A0A6S6R9A9)
  alpha-D-ribose 1-phosphate = D-ribose 5-phosphate [RHEA:18793]
  2-deoxy-alpha-D-ribose 1-phosphate = 2-deoxy-D-ribose 5-phosphate [RHEA:27658]
